A KEGG organism pathway
Organism: Lysinibacillus pakistanensis (Prokaryotes > Bacteria > Bacilli > Lysinibacillus)
Projected from a reference pathway through KEGG orthologs, so not all of it need apply to this organism.

[Interactions and regulation (reference wiring, genes placed by orthology)]
- vanR/GDS87_11025 [vanRC] induces expression of GDS87_09350 [vanX] and GDS87_21925 [vanY].

[Genes]
- GDS87_11025: response regulator [K18349]
- vanR (GDS87_12050): VanR-ABDEGLN family DNA-binding response regulator [K18349]
- GDS87_09350: D-alanyl-D-alanine dipeptidase [K08641; EC 3.4.13.22]
- GDS87_21895: D-alanine--D-alanine ligase [K01921; EC 6.3.2.4]
- GDS87_22965: D-alanine--D-alanine ligase [K01921; EC 6.3.2.4]
- GDS87_21845: alanine racemase [K01775; EC 5.1.1.1]
- GDS87_09450: UDP-N-acetylmuramoyl-tripeptide--D-alanyl-D-alanine ligase [K01929; EC 6.3.2.10]
- GDS87_09460: UDP-N-acetylmuramoyl-tripeptide--D-alanyl-D-alanine ligase [K01929; EC 6.3.2.10]
- GDS87_09465: UDP-N-acetylmuramoyl-tripeptide--D-alanyl-D-alanine ligase [K01929; EC 6.3.2.10]
- murF (GDS87_21890): UDP-N-acetylmuramoyl-tripeptide--D-alanyl-D-alanine ligase [K01929; EC 6.3.2.10]
- GDS87_04795: phospho-N-acetylmuramoyl-pentapeptide-transferase [K01000; EC 2.7.8.13]
- GDS87_12105: undecaprenyldiphospho-muramoylpentapeptide beta-N-acetylglucosaminyltransferase [K02563; EC 2.4.1.227]
- GDS87_21925: D-alanyl-D-alanine carboxypeptidase family protein [K07260; EC 3.4.17.14]

The pathway described above: Vancomycin resistance - Lysinibacillus pakistanensis
KEGG pathway lpak01502
Class: Human Diseases > Drug resistance: antimicrobial

Vancomycin (VCM) is a glycopeptide antibiotic agent that inhibits the synthesis of peptidolgycan in the production of bacterial cell walls. It is active in most Gram-positive bacteria and acts by binding to the D-Ala-D-Ala C-terminus of pentapeptide, thus blocking the addition of subunits to the peptidoglycan backbone. The resistance to VCM was first described among enterococci in the late 1980s in Europe. Subsequently, vancomycin-resistant enteococci (VRE) have been observed in many countries. The genes encoding resistance are carried on plasmids that can tranfer themselves from cell to cell and on tranponsons that can jump from plamids to the chromosome. Up to now, at least six resistance operon types are characterized, namely VanA, VanB, VanC, VanD, VanE and VanG. The VanA and VanB operons are detected on plasmids or in the chromosome, whereas the rest are found in the chromosome. In addition, Streptomyces, which is non-pathogenic, non-glycopeptide-producing actinomycete, also shows high-level resistance to VCM. In Streptomyces, novel genes (vanK and vanJ) are characterized with no counterparts found in the resistance clusters of pathogenic bacteria. The expression of vancomycin resistance pathway is induced by the VanS-VanR two component system, and D-Ala-D-Lac or D-Ala-D-Ser dipsipeptides are formed in place of D-Ala-D-Ala dipeptide. Thus, VCM cannot bind to pentadepsipeptide[D-Lac] or pentadepsipeptide[D-Ser]. The D-Ala-D-Lac variation shows high levels of resistance to VCM, especially in VanA type, wheras the D-Ala-D-Ser variation shows low levels of resistance. The modified pepidoglycan can interact with cross-linking enzymes (PBPs), thus cell wall is successfully formed.
